IMP biosynthesis via de novo pathway in Azoarcus olearius

Class: Purine metabolism. Proteins placed by automatic annotation (unreviewed entries).

Sub-pathway: IMP from 5-formamido-1-(5-phospho-D-ribosyl)imidazole-4-carboxamide
Step 1 of 1: IMP cyclohydrolase (EC 3.5.4.10); phosphoribosylaminoimidazolecarboxamide formyltransferase (EC 2.1.2.3). Genes: purH (azo2894, A1K9K5)
  IMP + H2O = 5-formamido-1-(5-phospho-D-ribosyl)imidazole-4-carboxamide [RHEA:18445]
  (6R)-10-formyltetrahydrofolate + 5-amino-1-(5-phospho-beta-D-ribosyl)imidazole-4-carboxamide = 5-formamido-1-(5-phospho-D-ribosyl)imidazole-4-carboxamide + (6S)-5,6,7,8-tetrahydrofolate [RHEA:22192]

Sub-pathway: N(1)-(5-phospho-D-ribosyl)glycinamide from 5-phospho-alpha-D-ribose 1-diphosphate
Step 1 of 2: amidophosphoribosyltransferase (EC 2.4.2.14). Genes: purF (azo1053, A1K4B5)
  5-phospho-beta-D-ribosylamine + L-glutamate + diphosphate = 5-phospho-alpha-D-ribose 1-diphosphate + L-glutamine + H2O [RHEA:14905]
Step 2 of 2: phosphoribosylamine--glycine ligase (EC 6.3.4.13). Genes: purD (azo2895, A1K9K6)
  5-phospho-beta-D-ribosylamine + glycine + ATP = N(1)-(5-phospho-beta-D-ribosyl)glycinamide + ADP + phosphate + H(+) [RHEA:17453]

Sub-pathway: N(2)-formyl-N(1)-(5-phospho-D-ribosyl)glycinamide from N(1)-(5-phospho-D-ribosyl)glycinamide (10-formyl THF route)
Step 1 of 1: phosphoribosylglycinamide formyltransferase 1 (EC 2.1.2.2). Genes: purN (azo3124, A1KA85)
  N(1)-(5-phospho-beta-D-ribosyl)glycinamide + (6R)-10-formyltetrahydrofolate = N(2)-formyl-N(1)-(5-phospho-beta-D-ribosyl)glycinamide + (6S)-5,6,7,8-tetrahydrofolate + H(+) [RHEA:15053]

Sub-pathway: 5-amino-1-(5-phospho-D-ribosyl)imidazole from N(2)-formyl-N(1)-(5-phospho-D-ribosyl)glycinamide
Step 1 of 2: phosphoribosylformylglycinamidine synthase (EC 6.3.5.3). Genes: purL (azo2158, A1K7H0)
  N(2)-formyl-N(1)-(5-phospho-beta-D-ribosyl)glycinamide + L-glutamine + ATP + H2O = 2-formamido-N(1)-(5-O-phospho-beta-D-ribosyl)acetamidine + L-glutamate + ADP + phosphate + H(+) [RHEA:17129]

Sub-pathway: 5-amino-1-(5-phospho-D-ribosyl)imidazole-4-carboxylate from 5-amino-1-(5-phospho-D-ribosyl)imidazole (N5-CAIR route)
Step 1 of 2: 5-(carboxyamino)imidazole ribonucleotide synthase (EC 6.3.4.18). Genes: purK (azo1379, A1K591)
  5-amino-1-(5-phospho-beta-D-ribosyl)imidazole + hydrogencarbonate + ATP = 5-carboxyamino-1-(5-phospho-D-ribosyl)imidazole + ADP + phosphate + 2 H(+) [RHEA:19317]
Step 2 of 2: 5-(carboxyamino)imidazole ribonucleotide mutase (EC 5.4.99.18). Genes: purE (azo1378, A1K590)
  5-carboxyamino-1-(5-phospho-D-ribosyl)imidazole + H(+) = 5-amino-1-(5-phospho-D-ribosyl)imidazole-4-carboxylate [RHEA:13193]

Sub-pathway: 5-amino-1-(5-phospho-D-ribosyl)imidazole-4-carboxamide from 5-amino-1-(5-phospho-D-ribosyl)imidazole-4-carboxylate
Step 2 of 2: adenylosuccinate lyase (EC 4.3.2.2). Genes: purB (azo0901, A1K3W3)
  (2S)-2-[5-amino-1-(5-phospho-beta-D-ribosyl)imidazole-4-carboxamido]succinate = 5-amino-1-(5-phospho-beta-D-ribosyl)imidazole-4-carboxamide + fumarate [RHEA:23920]
  N(6)-(1,2-dicarboxyethyl)-AMP = fumarate + AMP [RHEA:16853]

Sub-pathway: formate from 10-formyl-5,6,7,8-tetrahydrofolate
Step 1 of 1: formyltetrahydrofolate deformylase (EC 3.5.1.10). Genes: purU (azo3742, A1KC02)
  (6R)-10-formyltetrahydrofolate + H2O = (6S)-5,6,7,8-tetrahydrofolate + formate + H(+) [RHEA:19833]
